One subsystem of Path2Models BMID000000141336, a genome-scale metabolic model of Ricinus communis: 7 reactions and 7 genes.
The model assigns no subsystems; reactions are grouped by the KEGG pathway of their KEGG reaction, so a group may be only a fragment of its pathway. Arrows are two-way because the pipeline did not curate directions.

1. (R)-3-Hydroxytetradecanoly-[acyl-carrier-protein]:UDP-N-acetyl-glucosamine 3-O-(3-hydroxytetradecanoyl)transferase, EC 2.3.1.129
   UDP-3-O-[(3R)-3-hydroxytetradecanoyl]-N-acetyl-alpha-D-glucosamine + holo-[acyl-carrier protein] ⇌ (3R)-3-Hydroxytetradecanoyl-[acyl-carrier protein] + UDP-N-acetyl-alpha-D-glucosamine(2-)  (intracellular)
   Genes: LOC8265076

2. UDP-3-O-[(3R)-3-hydroxymyristoyl]-N-acetylglucosamine amidohydrolase, EC 3.5.1.108
   H2O + UDP-3-O-[(3R)-3-hydroxytetradecanoyl]-N-acetyl-alpha-D-glucosamine ⇌ UDP-3-O-[(3R)-3-hydroxytetradecanoyl]-D-glucosamine(1-) + acetate  (intracellular)
   Genes: LOC8277353

3. CMP-3-deoxy-D-manno-oct-2-ulosonate:(KDO)-lipid IVA 3-deoxy-D-manno-oct-2-ulosonate transferase, EC 2.4.99.13
   H(+) + CMP + (KDO)2-lipid IVA ⇌ (KDO)-lipid IVA + CMP-3-deoxy-D-manno-octulosonate  (intracellular)
   Genes: LOC8274886

4. CTP:3-deoxy-D-manno-octulosonate cytidylyltransferase, EC 2.7.7.38
   H(+) + diphosphate(3-) + CMP-3-deoxy-D-manno-octulosonate ⇌ CTP(3-) + 3-deoxy-D-manno-octulosonate  (intracellular)
   Genes: LOC8261763 or LOC8269252

5. CMP-3-deoxy-D-manno-oct-2-ulosonate:lipid IVA 3-deoxy-D-manno-oct-2-ulosonate transferase, EC 2.4.99.12
   H(+) + (KDO)-lipid IVA + CMP ⇌ lipid IVA(4-) + CMP-3-deoxy-D-manno-octulosonate  (intracellular)
   Genes: LOC8274886

6. phosphoenolpyruvate:D-arabinose-5-phosphate C-(1-carboxyvinyl)transferase (phosphate-hydrolysing, 2-carboxy-2-oxoethyl-forming), EC 2.5.1.55, 4.1.2.16
   D-arabinose 5-phosphate + H2O + phosphoenolpyruvate ⇌ 8-phosphonato-3-deoxy-D-manno-oct-2-ulosonate(3-) + phosphate  (intracellular)
   Genes: LOC8273910

7. UDP-2,3-bis(3-hydroxytetradecanoyl)glucosamine:2,3-bis-(3-hydroxytetradecanoyl)-alpha-D-glucosaminyl-1-phosphate 2,3-bis(3-hydroxytetradecanoyl)-glucosaminyltransferase, EC 2.4.1.182
   H(+) + lipid A disaccharide + UDP ⇌ UDP-2,3-bis(3-hydroxytetradecanoyl)-D-glucosamine(2-) + lipid X(2-)  (intracellular)
   Genes: LOC8265586

Genes: LOC8265076, LOC8277353, LOC8274886, LOC8261763, LOC8269252, LOC8273910, LOC8265586

Subsystem: Lipopolysaccharide biosynthesis